N-acetylneuraminate degradation in Vagococcus elongatus

Class: Amino-sugar metabolism. Proteins placed by automatic annotation (unreviewed entries).

Sub-pathway: D-fructose 6-phosphate from N-acetylneuraminate
Step 3 of 5: N-acylglucosamine-6-phosphate 2-epimerase (EC 5.1.3.9). Genes: nanE (CBF29_09995, A0A430AQD3)
  an N-acyl-D-glucosamine 6-phosphate = an N-acyl-D-mannosamine 6-phosphate [RHEA:23932]
Step 5 of 5: glucosamine-6-phosphate deaminase (EC 3.5.99.6). Genes: nagB (CBF29_03305, A0A430B259)
  alpha-D-glucosamine 6-phosphate + H2O = beta-D-fructose 6-phosphate + NH4(+) [RHEA:12172]
